Organism: Solanum lycopersicum
Source: MapMan bin assignment (PLAZA 5.0)

Genes assigned to this bin (5):
LOC101259218, LOC101262625, Solyc03g116680.3, Solyc07g008170.2, Solyc11g068910.3

MapMan bin: Chromatin organisation > DNA methylation > cytosine methylation reader activities > methylation reader (MBD10-11)
Identifier: 12.5.4.3
Parent bin: Chromatin organisation > DNA methylation > cytosine methylation reader activities
